L-kynurenine degradation in Spelaeicoccus albus

Class: Amino-acid degradation. Proteins placed by automatic annotation (unreviewed entries).

Sub-pathway: L-alanine and anthranilate from L-kynurenine
Step 1 of 1: kynureninase (EC 3.7.1.3). Genes: kynU (BJY26_001155, A0A7Z0D026)
  3-hydroxy-L-kynurenine + H2O = 3-hydroxyanthranilate + L-alanine + H(+) [RHEA:25143]
  L-kynurenine + H2O = anthranilate + L-alanine + H(+) [RHEA:16813]
